Selenocompound metabolism - Pseudomonas berkeleyensis MSPm1
KEGG pathway pber00450
Organism: Pseudomonas berkeleyensis MSPm1
Projected from a reference pathway through KEGG orthologs, so not all of it need apply to this organism.
Only part of this genome's gene assignments is listed here.
Class: Metabolism > Metabolism of other amino acids

Reactions:
- Selenate => Adenylyl selenate. ATP + Selenate <=> Diphosphate + Adenylyl selenate (R04929, EC 2.7.7.4). Catalysed by sulfate adenylyltransferase subunit 2: cysD (HS968_21250).
